Transferases: transferring nitrogenous groups (EC 2.6) in the metabolic network rhea_MONBE of Monosiga brevicollis (Choanoflagellate)

- branched-chain-amino-acid transaminase: (S)-3-methyl-2-oxopentanoate + L-glutamate <=> L-isoleucine + 2-oxoglutarate [generic compartment 1]. Genes: 37018. EC 2.6.1.42
- branched-chain-amino-acid transaminase: L-leucine + 2-oxoglutarate <=> 4-methyl-2-oxopentanoate + L-glutamate [generic compartment 1]. Genes: 37018. EC 2.6.1.42
- branched-chain-amino-acid transaminase: L-valine + 2-oxoglutarate <=> 3-methyl-2-oxobutanoate + L-glutamate [generic compartment 1]. Genes: 37018. EC 2.6.1.42
